Selenocompound metabolism - Kangiella sediminilitoris
KEGG pathway ksd00450
Organism: Kangiella sediminilitoris (Prokaryotes > Bacteria > other Gammaproteobacteria > Kangiella)
Projected from a reference pathway through KEGG orthologs, so not all of it need apply to this organism.
Class: Metabolism > Metabolism of other amino acids

[Reactions]
  Selenate => Adenylyl selenate. ATP + Selenate <=> Diphosphate + Adenylyl selenate (R04929, EC 2.7.7.4). Catalysed by sulfate adenylyltransferase subunit 1: KS2013_1442; sulfate adenylyltransferase subunit 2: KS2013_1443.
  Se-Methyl-L-selenocysteine => Methaneselenol. Se-Methyl-L-selenocysteine + H2O <=> Pyruvate + Ammonia + Methaneselenol (R09366, EC 4.4.1.1). Catalysed by cystathionine gamma-lyase: KS2013_722.
  L-Selenocysteine => L-Selenocystathionine. O-Phosphorylhomoserine + L-Selenocysteine <=> L-Selenocystathionine + Orthophosphate (R04944, EC 2.5.1.48). Catalysed by cystathionine gamma-synthase: KS2013_1339.
  Selenohomocysteine => L-Selenomethionine. Selenohomocysteine + 5-Methyltetrahydropteroyltri-L-glutamate <=> L-Selenomethionine + Tetrahydropteroyltri-L-glutamate (R09365, EC 2.1.1.13). Catalysed by 5-methyltetrahydrofolate--homocysteine methyltransferase: KS2013_811.
  L-Selenomethionine => Methaneselenol. L-Selenomethionine + H2O <=> Methaneselenol + Ammonia + 2-Oxobutanoate (R04770, EC 4.4.1.1, 4.4.1.11). Catalysed by cystathionine gamma-lyase: KS2013_722; methionine-gamma-lyase: KS2013_1226.
  L-Selenomethionine => Selenomethionyl-tRNA(Met). ATP + L-Selenomethionine + tRNA(Met) <=> AMP + Diphosphate + Selenomethionyl-tRNA(Met) (R04773, EC 6.1.1.10). Catalysed by methionyl-tRNA synthetase: KS2013_1415.
  L-Selenocysteine => L-Selenocystathionine. O-Succinyl-L-homoserine + L-Selenocysteine <=> L-Selenocystathionine + Succinate (R04946, EC 2.5.1.48). Catalysed by cystathionine gamma-synthase: KS2013_1339.
  Selenite => Hydrogen selenide. Hydrogen selenide + 3 NADP+ + 3 H2O <=> Selenite + 3 NADPH + 5 H+ (R03596, EC 1.8.1.9). Catalysed by thioredoxin reductase (NADPH): KS2013_1251.
  Methylselenic acid => Methaneselenol. 2 NADPH + 2 H+ + Methylselenic acid <=> 2 NADP+ + 2 H2O + Methaneselenol (R09372, EC 1.8.1.9). Catalysed by thioredoxin reductase (NADPH): KS2013_1251.
